One subsystem of EMBL GEMs Clostridium josui JCM 17888, a genome-scale metabolic model of Clostridium josui JCM 17888: 7 reactions.
The model file names no subsystems; reactions are grouped by the subsystem or pathway that their identifiers have in BiGG, VMH, KEGG or MetaCyc, so a group may be only a fragment of its pathway.

- ATP + 7 CoA + 6 FAD + 6 H2O + 6 NAD+ + Tetradecanoate (n-C14:0) → 7 Acetyl-CoA + AMP + 6 FADH2 + 6 H+ + 6 NADH + Diphosphate in the cytosol. Fatty acid oxidation (tetradecanoate), no gene assigned.
- ATP + 8 CoA + 6 FAD + 7 H2O + Hexadecenoate (n-C16:1) + 7 NAD+ → 8 Acetyl-CoA + AMP + 6 FADH2 + 7 H+ + 7 NADH + Diphosphate in the cytosol. FAO11, no gene assigned.
- 3 H+ + Malonyl-CoA + 2 NADPH + Octanoate (n-C8:0) → CO2 + CoA + Decanoate (n-C10:0) + H2O + 2 NADP+ in the cytosol. Fatty acid synthase  n C100 (EC 2.3.1.85), no gene assigned.
- Decanoate (n-C10:0) + 3 H+ + Malonyl-CoA + 2 NADPH → CO2 + CoA + Dodecanoate (n-C12:0) + H2O + 2 NADP+ in the cytosol. Fatty acid synthase  n C120 (EC 2.3.1.85), no gene assigned.
- H2O + Phosphatidylethanolamine (dihexadecanoyl, n-C16:0) → 2-Acyl-sn-glycero-3-phosphoethanolamine (n-C16:0) + H+ + Hexadecanoate (n-C16:0) in the cytosol. PLIPA1E160 (EC 3.1.1.32), no gene assigned.
- H2O + Phosphatidylethanolamine (dioctadecanoyl, n-C18:0) → 2-Acyl-sn-glycero-3-phosphoethanolamine (n-C18:0) + H+ + Octadecanoate (n-C18:0) in the cytosol. PLIPA1E180 (EC 3.1.1.32), no gene assigned.
- 3 H+ + Malonyl-CoA + 2 NADPH + Octadecanoate (n-C18:0) → CO2 + CoA + H2O + 2 NADP+ + Arachidic acid in the cytosol. FAS200, no gene assigned.

Subsystem: Fatty Acid Metabolism